Gpt2
Organism: Mus musculus (translated from human by orthology)
Identifier: Q8BGT5
Protein name: Alanine aminotransferase 2

Regulation collected from pathway and interaction resources:
1. Atf4 (Cyclic AMP-dependent transcription factor ATF-4) induces transcription of Gpt2 [ExTRI, HOCOMOCO, NTNU.Curated, ReMap, DoRothEA confidence C; PMID 24418603]
2. Hif1a (Hypoxia-inducible factor 1-alpha) regulates transcription of Gpt2 [HTRIdb; PMID 19828020]
3. Ppara (Peroxisome proliferator-activated receptor alpha) induces transcription of Gpt2 [ExTRI, NTNU.Curated; PMID 18455211]